Organism: Streptomyces prasinopilosus. Proteins placed by automatic annotation (unreviewed entries).

Sub-pathway: phosphatidylethanolamine from CDP-diacylglycerol
Step 2 of 2: phosphatidylserine decarboxylase (EC 4.1.1.65). Genes: psd (SAMN05216505_102428, A0A1G6M919)
  a 1,2-diacyl-sn-glycero-3-phospho-L-serine + H(+) = a 1,2-diacyl-sn-glycero-3-phosphoethanolamine + CO2 [RHEA:20828]

Pathway: phosphatidylethanolamine biosynthesis (phospholipid metabolism) in Streptomyces prasinopilosus.
